# Staphylococcus pseudintermedius VB16

Carbohydrate-active enzymes of this genome, by CAZy family (locus or protein name [GenBank protein]).
Taxonomy ID: 283734
Lineage: cellular organisms; Bacteria; Bacillati; Bacillota; Bacilli; Caryophanales; Staphylococcaceae; Staphylococcus; Staphylococcus intermedius group
Glycoside Hydrolases (GH) in 19 proteins; GlycosylTransferases (GT) in 23 proteins; Carbohydrate Esterases (CE) in 2 proteins; Carbohydrate-Binding Modules (CBM) in 6 proteins

GH1
  DRC71_04355 (LacG) [QDX61930.1]
  DRC71_01415 [QDX63606.1]
GH2
  DRC71_02320 [QDX61547.1]
GH4
  DRC71_00330 [QDX61185.1]
GH13
  DRC71_00105 (TreC) [QDX61145.1]
  DRC71_01595 [QDX61411.1]
GH20
  DRC71_01820 [QDX61452.1]
GH23
  DRC71_03025 [QDX61680.1]
GH32
  DRC71_05170 [QDX62066.1]
GH35
  DRC71_01715 [QDX61432.1]
GH73
  DRC71_02580 [QDX61598.1]
  DRC71_10150 [QDX62971.1]
  DRC71_10965 [QDX63117.1]
  DRC71_12565 [QDX63666.1]
  DRC71_06530 [QDX62288.1]
  DRC71_03830 [QDX61831.1]
GH101
  DRC71_01690 [QDX61427.1]
GHnc
  DRC71_02830 [QDX61645.1]
GT2
  DRC71_02625 [QDX61607.1]
  DRC71_02630 [QDX61608.1]
  DRC71_01840 (PgaC) [QDX61456.1]
  DRC71_10115 [QDX62965.1]
  DRC71_11805 [QDX63271.1]
  DRC71_11880 [QDX63285.1]
GT4
  DRC71_02645 [QDX61611.1]
  DRC71_02035 (GtfA) [QDX61493.1]
  DRC71_02635 [QDX61609.1]
  DRC71_08075 (BshA) [QDX62583.1]
  DRC71_03500 [QDX61770.1]
  DRC71_10100 [QDX62962.1]
  DRC71_10085 [QDX62959.1]
GT8
  DRC71_02040 (GtfB) [QDX61494.1]
GT26
  DRC71_12245 [QDX63352.1]
GT28
  DRC71_08235 [QDX62614.1]
  DRC71_10485 [QDX63025.1]
GT51
  DRC71_05575 [QDX62144.1]
  DRC71_08115 [QDX62591.1]
  DRC71_06730 [QDX62328.1]
GT119
  DRC71_04935 [QDX62029.1]
  DRC71_09725 [QDX62892.1]
GTnc
  DRC71_11925 [QDX63292.1]
CE4
  DRC71_01830 (IcaB) [QDX61454.1]
CE9
  DRC71_01740 (NagA) [QDX61437.1]
CBM40+GH33
  DRC71_09385 [QDX62831.1]
CBM50
  DRC71_01400 [QDX61375.1]
  DRC71_01405 [QDX61376.1]
  DRC71_07975 (EbpS) [QDX62564.1]
CBM50+CBM50
  DRC71_12095 [QDX63324.1]
CBM50+CBM50+CBM50
  DRC71_00215 [QDX61165.1]